MapMan bin: Vesicle trafficking > anterograde trafficking > Coat protein II (COPII) coatomer machinery > coat protein complex
Species: Marchantia polymorpha
Database: MapMan bin assignment (MapMan store resource 538)
Identifier: 22.1.1.1
Parent bin: Vesicle trafficking > anterograde trafficking > Coat protein II (COPII) coatomer machinery
Child terms with annotated genes: Vesicle trafficking > anterograde trafficking > Coat protein II (COPII) coatomer machinery > coat protein complex > scaffolding component Sec13 (1); Vesicle trafficking > anterograde trafficking > Coat protein II (COPII) coatomer machinery > coat protein complex > scaffolding component Sec31 (1); Vesicle trafficking > anterograde trafficking > Coat protein II (COPII) coatomer machinery > coat protein complex > Sec23/24 cargo adaptor subcomplex (4)

Vesicle trafficking > anterograde trafficking > Coat protein II (COPII) coatomer machinery > coat protein complex > scaffolding component Sec13 (1):
mapoly0080s0042

Vesicle trafficking > anterograde trafficking > Coat protein II (COPII) coatomer machinery > coat protein complex > scaffolding component Sec31 (1):
- mapoly0156s0008

Vesicle trafficking > anterograde trafficking > Coat protein II (COPII) coatomer machinery > coat protein complex > Sec23/24 cargo adaptor subcomplex (4):
mapoly0082s0050 mapoly0009s0042 mapoly0003s0232 mapoly0009s0021
